DNA damage response > mismatch repair (MMR) > MLH1-PMS1 heterodimer
Arabidopsis thaliana, MapMan bin assignment (PLAZA 5.0)

Identifier: 14.7.2
Parent bin: DNA damage response > mismatch repair (MMR)
Child terms with annotated genes: DNA damage response > mismatch repair (MMR) > MLH1-PMS1 heterodimer > component MLH1 (1); DNA damage response > mismatch repair (MMR) > MLH1-PMS1 heterodimer > component PMS1 (1)

DNA damage response > mismatch repair (MMR) > MLH1-PMS1 heterodimer > component MLH1 (1):
- MLH1 (MUTL-homologue 1)

DNA damage response > mismatch repair (MMR) > MLH1-PMS1 heterodimer > component PMS1 (1):
- PMS1 (DNA mismatch repair protein)
